A KEGG organism pathway
Organism: Pseudomonas hefeiensis (Prokaryotes > Bacteria > other Gammaproteobacteria > Pseudomonas)
Projected from a reference pathway through KEGG orthologs, so not all of it need apply to this organism.

## Reaction sequence 1 (genes listed for only part of it)
1) Pyruvate => (R)-2-Methylmalate. Reaction R07399. No gene is listed for this step.
2) (R)-2-Methylmalate <=> 2-Methylmaleate. (R)-2-Methylmalate <=> 2-Methylmaleate + H2O (R03896, EC 4.2.1.35). Catalysed by 3-isopropylmalate/(R)-2-methylmalate dehydratase large subunit: leuC (PSH57_19390); 3-isopropylmalate/(R)-2-methylmalate dehydratase small subunit: leuD (PSH57_19385).
3) 2-Methylmaleate <=> D-erythro-3-Methylmalate. 2-Methylmaleate + H2O <=> D-erythro-3-Methylmalate (R03898, EC 4.2.1.35). Catalysed by 3-isopropylmalate/(R)-2-methylmalate dehydratase large subunit: leuC; 3-isopropylmalate/(R)-2-methylmalate dehydratase small subunit: leuD.
4) D-erythro-3-Methylmalate <=> 2-Oxobutanoate. 2-Oxobutanoate + CO2 + NADH + H+ <=> D-erythro-3-Methylmalate + NAD+ (R00994, EC 1.1.1.85). Catalysed by 3-isopropylmalate dehydrogenase: leuB (PSH57_19375).

## Further reactions
Pyruvate => (S)-2-Acetolactate. (S)-2-Acetolactate + CO2 <=> 2 Pyruvate (R00226, EC 2.2.1.6). Catalysed by acetolactate synthase I/II/III large subunit: PSH57_00980, PSH57_05630; acetolactate synthase I/III small subunit: ilvN (PSH57_24295).
Itaconate <=> Itaconyl-CoA. ATP + Itaconate + CoA <=> ADP + Orthophosphate + Itaconyl-CoA (R02404, EC 6.2.1.5). Catalysed by succinyl-CoA synthetase alpha subunit: sucD (PSH57_07640).

The pathway described above: C5-Branched dibasic acid metabolism - Pseudomonas hefeiensis
KEGG pathway phef00660
Class: Metabolism > Carbohydrate metabolism
